Folate biosynthesis in Methanonatronarchaeum sp. AMET-Sl

Genome GCF_029854155.1 (Euryarchaeota); 3 of 9 orthologous groups present.

- FolE2, GTP cyclohydrolase II (COG1469; EC 3.5.4.16): QEN48_RS04805 (WP_280107764.1, 306 aa)
- NIF3, GTP cyclohydrolase II (COG0327; EC 3.5.4.16): QEN48_RS00470 (WP_280108456.1, 318 aa)
- FolP, Dihydropteroate synthase (COG0294; EC 2.5.1.15): QEN48_RS04950 (WP_280107793.1, 497 aa)
Not found in this genome: FolE (COG0302), PhoA (COG1785), FolB (COG1539), FolK (COG0801), FolC (COG0285), FolA (COG0262)
